Organism: Streptomyces azureus. Proteins placed by automatic annotation (unreviewed entries).

Other members. Genes: SAZU_3742 (A0A0K8PLW3)

Pathway: L-arabinan degradation (glycan metabolism) in Streptomyces azureus.
